Protein-protein interactions at synapses

Organism: Drosophila melanogaster
Source: Reactome R-DME-6794362

Inferred computationally, by protein orthology, from the curated human pathway; names of forms and residue numbers follow that pathway's proteins.

References, PMID: 17275284, 16337696, 17299456, 18923512, 16337695

Part of: Neuronal System
Contains the pathways:
- Neurexins and neuroligins
- Receptor-type tyrosine-protein phosphatases
- Synaptic adhesion-like molecules

Members (sub-pathways included) (34): CASK, CG10339, CG18095, CG32055, CG8852, EndoB, Fili, Flo1, Flo2, Gli, GluRIA, GluRIB, Ir25a, Ir64a, Ir76b, Ir8a, Lar, Liprin-alpha, Liprin-beta, Nlg3, Nmdar1, Nmdar2, Nrx-1, Prosap, Rtnl1, chp, cora, dlg1, kek5, lbk, ltl, swi2, vlc, yrt